A KEGG organism pathway
Organism: Macaca thibetana thibetana (Pere David's macaque) (Eukaryotes > Animals > Mammals > Primates)
Projected from a reference pathway through KEGG orthologs, so not all of it need apply to this organism.

Interactions and regulation (reference wiring, genes placed by orthology)
- Key: -> activation, -| inhibition, => induced expression, =| repressed expression, --- binding, -+- dissociation, ..> indirect effect, -/- lost interaction, ... state change.
- Corticosterone => PNPLA2 (indirect effect)
- PNPLA2 --- ABHD5
- TSHB/CGA -> TSHR
- TSHR -> 126929358 [GNAS]/126929369 [GNAS]
- 126929358 [GNAS]/126929369 [GNAS] -> ADCY1 group (ADCY1, ADCY2, ADCY3, ADCY4, ADCY5, ADCY6, ADCY7, ADCY8, ADCY9)
- ADCY1 group -> 3',5'-Cyclic AMP
- 3',5'-Cyclic AMP -> PRKACG/PRKACA/PRKACB
- PRKACG/PRKACA/PRKACB -> PLIN1; LIPE (phosphorylation)
- L-Adrenaline -> ADRB1/ADRB2/ADRB3
- ADRB1/ADRB2/ADRB3 -> 126929358 [GNAS]/126929369 [GNAS]
- L-Noradrenaline -> ADRB1/ADRB2/ADRB3
- CIDEC --- PLIN1
- FABP9/FABP4 --- Fatty acid
- NPPA -> NPR1
- NPR1 -> 3',5'-Cyclic GMP
- 3',5'-Cyclic GMP -> PRKG1/PRKG2
- PRKG1/PRKG2 -> PLIN1; LIPE (phosphorylation)
- INS -> INSR
- INSR -> IRS1/IRS2/IRS4
- INSR -> PLAAT2/PLAAT3 (indirect effect)
- INSR =| PNPLA2 (indirect effect)
- PLAAT2/PLAAT3 -> Arachidonate
- IRS1/IRS2/IRS4 -> PIK3CA group (PIK3CA, PIK3CB, PIK3CD, PIK3R2, PIK3R1, PIK3R3)
- PIK3CA group -> AKT2/AKT3/AKT1 (indirect effect)
- AKT2/AKT3/AKT1 -> PDE3B
- Adenosine -> ADORA1
- ADORA1 -> GNAI3/GNAI2/GNAI1
- GNAI3/GNAI2/GNAI1 -| ADCY1 group
- Prostaglandin E2 -> PTGER3
- PTGER3 -> GNAI3/GNAI2/GNAI1
- NPY -> NPY1R
- NPY1R -> GNAI3/GNAI2/GNAI1

Genes
- PTGS1 (126937165): prostaglandin-endoperoxide synthase 1 [K00509; EC 1.14.99.1]
- PIK3CA (126947557): phosphatidylinositol 4,5-bisphosphate 3-kinase catalytic subunit alpha isoform [K00922; EC 2.7.1.153]
- PIK3CB (126948170): phosphatidylinositol 4,5-bisphosphate 3-kinase catalytic subunit beta isoform [K00922; EC 2.7.1.153]
- PIK3CD (126952893): phosphatidylinositol 4,5-bisphosphate 3-kinase catalytic subunit delta isoform isoform X1 [K00922; EC 2.7.1.153]
- MGLL (126949143): monoglyceride lipase isoform X1 [K01054; EC 3.1.1.23]
- PIK3R2 (126942202): phosphatidylinositol 3-kinase regulatory subunit beta isoform X1 [K02649]
- PIK3R1 (126956531): phosphatidylinositol 3-kinase regulatory subunit alpha isoform X1 [K02649]
- PIK3R3 (126961422): phosphatidylinositol 3-kinase regulatory subunit gamma isoform X1 [K02649]
- ADRB1 (126962130): adrenergic receptor beta-1 [K04141]
- ADRB2 (126956786): adrenergic receptor beta-2 [K04142]
- ADRB3 (126961210): adrenergic receptor beta-3 [K04143]
- NPY1R (126955359): neuropeptide Y receptor type 1 [K04204]
- TSHR (126958121): thyrotropin receptor [K04249]
- PTGER3 (126962978): prostaglandin E receptor 3 [K04260]
- ADORA1 (126939189): adenosine receptor A1 isoform X1 [K04265]
- PRKACG (126937647): cAMP-dependent protein kinase catalytic subunit gamma [K04345; EC 2.7.11.11]
- PRKACA (126942437): cAMP-dependent protein kinase catalytic subunit alpha isoform X1 [K04345; EC 2.7.11.11]
- PRKACB (126963591): cAMP-dependent protein kinase catalytic subunit beta isoform X1 [K04345; EC 2.7.11.11]
- AKT2 (126942032): RAC serine/threonine-protein kinase [K04456; EC 2.7.11.1]
- AKT3 (126943096): RAC serine/threonine-protein kinase [K04456; EC 2.7.11.1]
- AKT1 (126959416): RAC serine/threonine-protein kinase [K04456; EC 2.7.11.1]
- INS (126935873): insulin isoform X1 [K04526]
- INSR (126942469): insulin receptor isoform X1 [K04527; EC 2.7.10.1]
- GNAI3 (126929846): guanine nucleotide-binding protein G(i) subunit alpha [K04630]
- GNAI2 (126948709): guanine nucleotide-binding protein G(i) subunit alpha [K04630]
- GNAI1 (126949885): guanine nucleotide-binding protein G(i) subunit alpha [K04630]
- 126929358: guanine nucleotide-binding protein G(s) subunit alpha [K04632]
- 126929369: guanine nucleotide-binding protein G(s) subunit alpha [K04632]
- NPY (126950035): pro-neuropeptide Y [K05232]
- TSHB (126930833): thyrotropin subunit beta [K05251]
- IRS2 (126940155): insulin receptor substrate 2 [K07187]
- LIPE (126941743): hormone-sensitive lipase [K07188; EC 3.1.1.79]
- PRKG1 (126963251): cGMP-dependent protein kinase 1 [K07376; EC 2.7.11.12]
- ADCY1 (126950155): adenylate cyclase 1 [K08041; EC 4.6.1.1]
- ADCY2 (126956053): adenylate cyclase 2 [K08042; EC 4.6.1.1]
- ADCY3 (126933644): adenylate cyclase 3 [K08043; EC 4.6.1.1]
- ADCY4 (126958798): adenylate cyclase 4 [K08044; EC 4.6.1.1]
- ADCY5 (126949094): adenylate cyclase 5 [K08045; EC 4.6.1.1]
- ADCY6 (126930150): adenylate cyclase 6 [K08046; EC 4.6.1.1]
- ADCY7 (126944901): adenylate cyclase 7 [K08047; EC 4.6.1.1]
- ADCY8 (126961343): adenylate cyclase 8 [K08048; EC 4.6.1.1]
- ADCY9 (126944580): adenylate cyclase 9 [K08049; EC 4.6.1.1]
- CGA (126951979): glycoprotein hormones alpha chain [K08522]
- FABP9 (126961594): fatty acid-binding protein 4, adipocyte [K08753]
- FABP4 (126961595): fatty acid-binding protein 4, adipocyte [K08753]
- PLIN1 (126958912): perilipin-1 [K08768]
- AQP7 (126937410): aquaporin-7 isoform X1 [K08771]
- PTGS2 (126950108): prostaglandin-endoperoxide synthase 2 [K11987; EC 1.14.99.1]
- NPR1 (126933142): atrial natriuretic peptide receptor 1 isoform X1 [K12323; EC 4.6.1.2]
- NPPA (126953662): natriuretic peptides A isoform X1 [K12334]
- PDE3B (126936600): cGMP-inhibited 3',5'-cyclic phosphodiesterase B [K13296; EC 3.1.4.17]
- ABHD5 (126948526): 1-acylglycerol-3-phosphate O-acyltransferase ABHD5 isoform X1 [K13699; EC 2.3.1.51]
- IRS1 (126932885): insulin receptor substrate 1 [K16172]
- PNPLA2 (126935831): patatin-like phospholipase domain-containing protein 2 [K16816; EC 3.1.1.3]
- PLAAT2 (126935619): HRAS-like suppressor 3 [K16817; EC 3.1.1.32, 3.1.1.4]
- PLAAT3 (126935620): HRAS-like suppressor 3 [K16817; EC 3.1.1.32, 3.1.1.4]
- IRS4 (126945702): insulin receptor substrate 4 [K17446]
- PRKG2 (126954542): cGMP-dependent protein kinase 2 [K19477; EC 2.7.11.12]
- CIDEC (126947722): cell death activator CIDE-C [K25878]

Name of this pathway: Regulation of lipolysis in adipocytes - Macaca thibetana thibetana (Pere David's macaque)
KEGG pathway mthb04923
Class: Organismal Systems > Endocrine system
